L-lysine degradation via saccharopine pathway in Tuber borchii

Class: Amino-acid degradation. Proteins placed by automatic annotation (unreviewed entries).

Other members. Genes: B9Z19DRAFT_1113343 (A0A2T7A1H9)
